Protoporphyrin-IX biosynthesis in Clostridium putrefaciens

Class: Porphyrin-containing compound metabolism. Proteins placed by automatic annotation (unreviewed entries).

Sub-pathway: 5-aminolevulinate from L-glutamyl-tRNA(Glu)
Step 1 of 2: glutamyl-tRNA reductase (EC 1.2.1.70). Genes: hemA (NCTC9836_01222, A0A381J892)
  (S)-4-amino-5-oxopentanoate + tRNA(Glu) + NADP(+) = L-glutamyl-tRNA(Glu) + NADPH + H(+) [RHEA:12344]
Step 2 of 2: glutamate-1-semialdehyde 2,1-aminomutase (EC 5.4.3.8). Genes: hemL (NCTC9836_01227, A0A381J7F6)
  (S)-4-amino-5-oxopentanoate = 5-aminolevulinate [RHEA:14265]

Sub-pathway: coproporphyrinogen-III from 5-aminolevulinate
Step 1 of 4: porphobilinogen synthase (EC 4.2.1.24). Genes: hemB (NCTC9836_01226, A0A381J969)
  2 5-aminolevulinate = porphobilinogen + 2 H2O + H(+) [RHEA:24064]
